Organism: Lotus japonicus
Source: MapMan bin assignment (PLAZA 5.0)

Genes assigned to this bin (4):
Lj2g0028184, Lj4g0010072, LjContig00318g0000610, LjContig00489g0024629

MapMan bin: Photosynthesis > photophosphorylation > photosystem II > PS-II complex > reaction center complex > component D1/PsbA
Identifier: 1.1.1.2.1.1
Parent bin: Photosynthesis > photophosphorylation > photosystem II > PS-II complex > reaction center complex
